A KEGG organism pathway
Organism: Phaeodactylum tricornutum (Eukaryotes > Protists > Stramenopiles > Diatoms)
Projected from a reference pathway through KEGG orthologs, so not all of it need apply to this organism.

Genes:
- CK2_2 (PHATRDRAFT_11285): hypothetical protein [K03115]
- PHATRDRAFT_12614: hypothetical protein [K03115]
- PHATRDRAFT_4216: hypothetical protein [K03097; EC 2.7.11.1]
- CK2_1 (PHATRDRAFT_54091): hypothetical protein [K03097; EC 2.7.11.1]
- PHATRDRAFT_bd1637: hypothetical protein [K14544]
- PHATRDRAFT_49450: hypothetical protein [K14545]
- PHATRDRAFT_47526: hypothetical protein [K14546]
- PHATR_44242: hypothetical protein [K14548]
- PHATRDRAFT_43713: hypothetical protein [K14549]
- PHATRDRAFT_46012: hypothetical protein [K14550]
- PHATR_46884: hypothetical protein [K14552]
- PHATR_1682: anthranilate synthase. anthranilate synthetase. chorismate lyase [K14553]
- PHATRDRAFT_42495: hypothetical protein [K14554]
- PHATRDRAFT_11703: hypothetical protein [K14555]
- PHATRDRAFT_18258: hypothetical protein [K14556]
- PHATRDRAFT_45871: hypothetical protein [K14557]
- PHATR_25666: hypothetical protein [K14558]
- PHATRDRAFT_46994: hypothetical protein [K14559]
- PHATRDRAFT_15757: hypothetical protein [K14560]
- PHATR_51007: hypothetical protein [K14561]
- PHATRDRAFT_48920: hypothetical protein [K14563; EC 2.1.1.-]
- PHATR_18579: hypothetical protein [K14564]
- PHATRDRAFT_19552: hypothetical protein [K14565]
- PHATRDRAFT_9983: hypothetical protein [K12845]
- PHATRDRAFT_20773: hypothetical protein [K11131; EC 5.4.99.-]
- PHATR_36743: hypothetical protein [K11129]
- PHATRDRAFT_7349: hypothetical protein [K11128]
- PHATRDRAFT_9197: hypothetical protein [K11130]
- PHATRDRAFT_27263: hypothetical protein [K14566]
- PHATRDRAFT_50246: hypothetical protein [K14567]
- PHATRDRAFT_11653: hypothetical protein [K14568; EC 2.1.1.260]
- BMS1 (PHATRDRAFT_42831): ribosome biogenesis protein BMS1 [K14569]
- PHATRDRAFT_46516: hypothetical protein [K14521; EC 2.3.1.-]
- PHATRDRAFT_22658: hypothetical protein [K11108]
- PHATRDRAFT_54956: hypothetical protein [K14525; EC 3.1.26.5]
- PHATRDRAFT_32726: hypothetical protein [K03539; EC 3.1.26.5]
- PHATR_44042: hypothetical protein [K14570; EC 3.1.-.-]
- PHATRDRAFT_42998: hypothetical protein [K12618; EC 3.1.13.-]
- PHATRDRAFT_5588: hypothetical protein [K12618; EC 3.1.13.-]
- PHATRDRAFT_15233: hypothetical protein [K12619; EC 3.1.13.-]
- PHATRDRAFT_30365: hypothetical protein [K06943]
- PHATRDRAFT_25133: hypothetical protein [K14537]
- PHATRDRAFT_2182: hypothetical protein [K14538]
- PHATRDRAFT_769: hypothetical protein [K14571]
- PHATRDRAFT_23838: hypothetical protein [K14572]
- PHATRDRAFT_31725: hypothetical protein [K11883]
- CK1 (PHATRDRAFT_42322): hypothetical protein [K14758; EC 2.7.11.1]
- Ran2 (PHATRDRAFT_40841): hypothetical protein [K07936]
- Ran1 (PHATRDRAFT_51169): hypothetical protein [K07936]
- PHATRDRAFT_24186: hypothetical protein [K14290]
- PHATRDRAFT_15862: hypothetical protein [K07562]
- PHATRDRAFT_21996: hypothetical protein [K07562]
- PHATRDRAFT_24493: hypothetical protein [K03264]
- PHATRDRAFT_16065: hypothetical protein [K14574]
- PHATRDRAFT_20188: hypothetical protein [K14536; EC 3.6.5.-]
- PHATRDRAFT_19438: hypothetical protein [K14539; EC 3.6.1.-]
- PHATRDRAFT_7072: hypothetical protein [K18532; EC 2.7.4.3]
- PHATRDRAFT_50135: hypothetical protein [K07178; EC 2.7.11.1]
- PHATRDRAFT_30019: hypothetical protein [K07179; EC 2.7.11.1]

Name of this pathway: Ribosome biogenesis in eukaryotes - Phaeodactylum tricornutum
KEGG pathway pti03008
Class: Genetic Information Processing > Translation

Ribosomes are the cellular factories responsible for making proteins. In eukaryotes, ribosome biogenesis involves the production and correct assembly of four rRNAs and about 80 ribosomal proteins. It requires hundreds of factors not present in the mature particle. In the absence of these proteins, ribosome biogenesis is stalled and cell growth is terminated even under optimal growth conditions. The primary pre-rRNA transcript is assembled into the 90S pre-ribosome, which contains both 40S and 60S assembly factors. Within this complex, the pre-rRNA is cleaved. pre-60S ribosomes are subjected to several sequential processing steps in the nucleoplasm involving numerous assembly intermediates before it is exported to the cytoplasm and matured into the 60S ribosomal subunit. The pre-40S ribosome is matured to the small ribosomal subunit in the cytoplasm by cleavage.
